Organism: Mucilaginibacter pineti. Proteins placed by automatic annotation (unreviewed entries).

Other members. Genes: SAMN05216464_107161 (A0A1G7DWF1)

Pathway: UDP-alpha-D-xylose biosynthesis (nucleotide-sugar biosynthesis) in Mucilaginibacter pineti.
